Complex: Predicted complex AACS-CACNG1
Organism: Homo sapiens
Complex Portal accession: CPX-17661

Components:
1. CACNG1 (Voltage-dependent calcium channel gamma-1 subunit, UniProt Q06432)
2. AACS (Acetoacetyl-CoA synthetase, UniProt Q86V21)

hu.MAP: huMAP3_06239.1
Evidence: machine learning method evidence used in automatic assertion (ECO:0008004)